Protein homeostasis > protein quality control > ER Quality Control (ERQC) machinery > BiP chaperone system > ERdj3B-BiP-SDF2 chaperone complex > component SDF2
Spirodela polyrhiza, MapMan bin assignment (MapMan store resource 545)

Identifier: 19.1.1.2.1.3
Parent bin: Protein homeostasis > protein quality control > ER Quality Control (ERQC) machinery > BiP chaperone system > ERdj3B-BiP-SDF2 chaperone complex

Genes assigned to this bin (1):
- spipo10g0015000
